Photosynthesis > photophosphorylation > photosystem I > LHC-I complex > component LHCa1
Sorghum bicolor, MapMan bin assignment (PLAZA 5.0)

Identifier: 1.1.4.1.1
Parent bin: Photosynthesis > photophosphorylation > photosystem I > LHC-I complex

Genes assigned to this bin (1):
- LOC8077179 (chlorophyll a-b binding protein 1B-21, chloroplastic)
